Pathway: Pyruvate metabolism - Kitasatospora setae
KEGG pathway ksk00620
Organism: Kitasatospora setae (Prokaryotes > Bacteria > Actinomycetota > Kitasatospora)
Projected from a reference pathway through KEGG orthologs, so not all of it need apply to this organism.
Class: Metabolism > Carbohydrate metabolism

Pyruvate oxidation, pyruvate => acetyl-CoA (module M00307, complete in this genome):
1. Pyruvate + Thiamin diphosphate => 2-(alpha-Hydroxyethyl)thiamine diphosphate. Pyruvate + Thiamin diphosphate <=> 2-(alpha-Hydroxyethyl)thiamine diphosphate + CO2 (R00014, EC 1.2.4.1). Catalysed by pyruvate dehydrogenase E1 component: aceE (KSE_24830).
2. 2-(alpha-Hydroxyethyl)thiamine diphosphate + Enzyme N6-(lipoyl)lysine <=> [Dihydrolipoyllysine-residue acetyltransferase] S-acetyldihydrolipoyllysine + Thiamin diphosphate (R03270, EC 1.2.4.1). Catalysed by pyruvate dehydrogenase E1 component: aceE.
3. [Dihydrolipoyllysine-residue acetyltransferase] S-acetyldihydrolipoyllysine <=> Acetyl-CoA + Enzyme N6-(dihydrolipoyl)lysine. Acetyl-CoA + Enzyme N6-(dihydrolipoyl)lysine <=> CoA + [Dihydrolipoyllysine-residue acetyltransferase] S-acetyldihydrolipoyllysine (R02569, EC 2.3.1.12). Catalysed by pyruvate dehydrogenase E2 component (dihydrolipoyllysine-residue acetyltransferase): sucB (KSE_22170).
Alternative to steps 1-3: Pyruvate => Acetyl-CoA. Pyruvate + CoA + NAD+ <=> Acetyl-CoA + CO2 + NADH + H+ (R00209, EC 1.2.1.104). Catalysed by pyruvate dehydrogenase E1 component: aceE; dihydrolipoyl dehydrogenase: lpd1 (KSE_22160), lpd2 (KSE_61140); pyruvate dehydrogenase E2 component (dihydrolipoyllysine-residue acetyltransferase): sucB. Alternatively: 2 Reduced ferredoxin + Acetyl-CoA + CO2 + 2 H+ <=> 2 Oxidized ferredoxin + Pyruvate + CoA (R01196, EC 1.2.7.11). Catalysed by 2-oxoglutarate/2-oxoacid ferredoxin oxidoreductase subunit alpha: KSE_45310; 2-oxoglutarate/2-oxoacid ferredoxin oxidoreductase subunit beta: KSE_45320.
4. Enzyme N6-(dihydrolipoyl)lysine <=> Enzyme N6-(lipoyl)lysine. Enzyme N6-(dihydrolipoyl)lysine + NAD+ <=> Enzyme N6-(lipoyl)lysine + NADH + H+ (R07618, EC 1.8.1.4). Catalysed by dihydrolipoyl dehydrogenase: lpd1, lpd2.

Phosphate acetyltransferase-acetate kinase pathway, acetyl-CoA => acetate (module M00579, complete in this genome):
1. Acetyl-CoA <=> Acetyl phosphate. Acetyl-CoA + Orthophosphate <=> CoA + Acetyl phosphate (R00230, EC 2.3.1.8). Catalysed by phosphate acetyltransferase: pta (KSE_50640).
2. Acetyl phosphate <=> Acetate. ATP + Acetate <=> ADP + Acetyl phosphate (R00315, EC 2.7.2.1). Catalysed by acetate kinase: ackA (KSE_50630).

CAM (Crassulacean acid metabolism), dark (module M00168, complete in this genome):
1. Phosphoenolpyruvate + CO2 => Oxaloacetate. Orthophosphate + Oxaloacetate <=> H2O + Phosphoenolpyruvate + CO2 (R00345, EC 4.1.1.31). Catalysed by phosphoenolpyruvate carboxylase: ppc (KSE_46510).
2. Oxaloacetate <=> (S)-Malate. (S)-Malate + NAD+ <=> Oxaloacetate + NADH + H+ (R00342, EC 1.1.1.37). Catalysed by malate dehydrogenase: mdh (KSE_30550).

Further reactions:
Pyruvate <=> Phosphoenolpyruvate. ATP + Pyruvate + Orthophosphate <=> AMP + Phosphoenolpyruvate + Diphosphate (R00206, EC 2.7.9.1). Catalysed by pyruvate, orthophosphate dikinase: ppdk (KSE_25300).
Phosphoenolpyruvate => Pyruvate. ATP + Pyruvate <=> ADP + Phosphoenolpyruvate (R00200, EC 2.7.1.40). Catalysed by pyruvate kinase: pyk1 (KSE_20360), pyk2 (KSE_50620).
Acetyl phosphate => Acetate. Acetyl phosphate + H2O <=> Acetate + Orthophosphate (R00317, EC 3.6.1.7). Catalysed by acylphosphatase: acyP2 (KSE_02550), acyP1 (KSE_51720).
Acetyl-CoA + Formate <=> Pyruvate. Acetyl-CoA + Formate <=> CoA + Pyruvate (R00212, EC 2.3.1.54). Catalysed by formate C-acetyltransferase: pflB (KSE_27690).
Acetate <=> Acetyl adenylate. ATP + Acetate <=> Diphosphate + Acetyl adenylate (R00316, EC 6.2.1.1). Catalysed by acetyl-CoA synthetase: acsA (KSE_35980), KSE_65420.
Acetyl adenylate <=> Acetyl-CoA. Acetyl adenylate + CoA <=> AMP + Acetyl-CoA (R00236, EC 6.2.1.1). Catalysed by acetyl-CoA synthetase: acsA, KSE_65420.
Acetyl-CoA => Acetoacetyl-CoA. 2 Acetyl-CoA <=> CoA + Acetoacetyl-CoA (R00238, EC 2.3.1.9). Catalysed by acetyl-CoA C-acetyltransferase: KSE_07740, KSE_18900, KSE_47240, KSE_50380.
Acetyl-CoA => (S)-Malate. (S)-Malate + CoA <=> Acetyl-CoA + H2O + Glyoxylate (R00472, EC 2.3.3.9). Catalysed by malate synthase: aceB (KSE_63290).
(S)-Malate <=> Pyruvate. (S)-Malate + NAD+ <=> Pyruvate + CO2 + NADH + H+ (R00214, EC 1.1.1.38). Catalysed by malate dehydrogenase (oxaloacetate-decarboxylating): KSE_28810, KSE_49570.
Pyruvate => Acetate. Pyruvate + Ubiquinone + H2O <=> Acetate + Ubiquinol + CO2 (R03145, EC 1.2.5.1). Catalysed by pyruvate dehydrogenase (quinone): poxB (KSE_42740).
Acetyl-CoA => Malonyl-CoA. ATP + Acetyl-CoA + HCO3- <=> ADP + Orthophosphate + Malonyl-CoA (R00742, EC 6.4.1.2). Catalysed by acetyl-CoA carboxylase, biotin carboxylase subunit: KSE_72510; acetyl-CoA carboxylase biotin carboxyl carrier protein: KSE_72500; acetyl-CoA/propionyl-CoA/long-chain acyl-CoA carboxylase, biotin carboxylase, biotin carboxyl carrier protein: KSE_29850.
Acetyl-CoA => alpha-Isopropylmalate. alpha-Isopropylmalate + CoA <=> Acetyl-CoA + 3-Methyl-2-oxobutanoic acid + H2O (R01213, EC 2.3.3.13). Catalysed by 2-isopropylmalate synthase: leuA (KSE_25470), KSE_51270.
(R)-Lactate <=> Pyruvate. (R)-Lactate + NAD+ <=> Pyruvate + NADH + H+ (R00704, EC 1.1.1.28). Catalysed by D-lactate dehydrogenase: ldhA (KSE_08500).
Phosphoenolpyruvate => Pyruvate. Nucleoside triphosphate + Pyruvate <=> NDP + Phosphoenolpyruvate (R02320, EC 2.7.1.40). Catalysed by pyruvate kinase: pyk1, pyk2.
Oxaloacetate <=> Phosphoenolpyruvate. GTP + Oxaloacetate <=> GDP + Phosphoenolpyruvate + CO2 (R00431, EC 4.1.1.32). Catalysed by phosphoenolpyruvate carboxykinase (GTP): pckG (KSE_47630).
Oxaloacetate <=> Phosphoenolpyruvate. ITP + Oxaloacetate <=> IDP + Phosphoenolpyruvate + CO2 (R00726, EC 4.1.1.32). Catalysed by phosphoenolpyruvate carboxykinase (GTP): pckG.
(S)-Malate <=> Fumarate. (S)-Malate <=> Fumarate + H2O (R01082, EC 4.2.1.2). Catalysed by fumarate hydratase, class I: fum (KSE_47800); fumarate hydratase, class II: fumC (KSE_61850).
Acetaldehyde <=> Acetyl-CoA. Acetaldehyde + CoA + NAD+ <=> Acetyl-CoA + NADH + H+ (R00228, EC 1.2.1.10). Catalysed by acetaldehyde dehydrogenase / alcohol dehydrogenase: adhE (KSE_27680); acetaldehyde dehydrogenase: KSE_23720.
Acetaldehyde <=> Acetate. Acetaldehyde + NAD+ + H2O <=> Acetate + NADH + H+ (R00710, EC 1.2.1.3). Catalysed by aldehyde dehydrogenase (NAD+): KSE_20400, KSE_30090.
Ethanol <=> Acetaldehyde. Ethanol + NAD+ <=> Acetaldehyde + NADH + H+ (R00754, EC 1.1.1.1). Catalysed by S-(hydroxymethyl)glutathione dehydrogenase / alcohol dehydrogenase: KSE_01540, KSE_24060; acetaldehyde dehydrogenase / alcohol dehydrogenase: adhE; alcohol dehydrogenase, propanol-preferring: KSE_23240, adh (KSE_66420).
(R)-S-Lactoylglutathione => (R)-Lactate. (R)-S-Lactoylglutathione + H2O <=> Glutathione + (R)-Lactate (R01736, EC 3.1.2.6). Catalysed by hydroxyacylglutathione hydrolase: KSE_14340.

Other genes on the map:
KSE_68530: hypothetical protein

Modules complete in this genome:
Phosphate acetyltransferase-acetate kinase pathway, acetyl-CoA => acetate (M00579)
CAM (Crassulacean acid metabolism), dark (M00168)
Pyruvate oxidation, pyruvate => acetyl-CoA (M00307)
